Organism: Tsukamurella paurometabola DSM 20162, genome GCF_000092225.1 (Actinomycetota); 11 of 12 orthologous groups of one pathway present.

- MetL1, Aspartate kinase (COG0527; EC 2.7.2.4): TPAU_RS19910 (WP_013128544.1, 421 aa)
- Asd, Aspartate-semialdehyde dehydrogenase (COG0136; EC 1.2.1.11): TPAU_RS19905 (WP_013128543.1, 341 aa)
- DapA, 4-hydroxy-tetrahydrodipicolinate synthase (COG0329; EC 4.3.3.7): TPAU_RS08830 (WP_013126408.1, 301 aa), TPAU_RS10695 (WP_013126768.1, 296 aa)
- DapB, 4-hydroxy-tetrahydrodipicolinate reductase (COG0289; EC 1.17.1.8): TPAU_RS08800 (WP_013126402.1, 247 aa)
- DapD, Tetrahydrodipicolinate N-succinyltransferase (COG2171; EC 2.3.1.117): TPAU_RS05790 (WP_013125827.1, 316 aa)
- AbgB, N-acetyldiaminopimelate deacetylase (COG1473; EC 3.5.1.47): TPAU_RS01840 (WP_013125066.1, 384 aa), TPAU_RS04910 (WP_245537845.1, 397 aa), TPAU_RS04915 (WP_245537884.1, 384 aa), TPAU_RS20585 (WP_013128672.1, 385 aa)
- DapF, Diaminopimelate epimerase (COG0253; EC 5.1.1.7): TPAU_RS09005 (WP_041944896.1, 287 aa)
- LysA, Diaminopimelate decarboxylase (COG0019; EC 4.1.1.20): TPAU_RS06145 (WP_013125898.1, 453 aa), TPAU_RS21425 (WP_013128838.1, 459 aa)
- ARO8, 2-aminoadipate aminotransferase (COG1167; EC 2.6.1.39): TPAU_RS04140 (WP_013125514.1, 462 aa), TPAU_RS04950 (WP_013125665.1, 388 aa), TPAU_RS16705 (WP_013127928.1, 482 aa), TPAU_RS19950 (WP_013128552.1, 468 aa), TPAU_RS20105 (WP_013128583.1, 427 aa)
- LysX, LysW-2-aminoadipate ligase (COG0189; EC 6.3.2.43): TPAU_RS23170 (WP_013126935.1, 290 aa)
- Lys2b, 2-aminoadipate reductase (COG3320; EC 1.2.1.31): TPAU_RS05520 (WP_013125774.1, 701 aa), TPAU_RS06895 (WP_013126039.1, 1105 aa), TPAU_RS18045 (WP_013128182.1, 637 aa)
Not found in this genome: Saccharopine reductase (COG1748)

Pathway or system: Lysine biosynthesis.
